MapMan bin: RNA biosynthesis > RNA polymerase II-dependent transcription > transcription initiation > TFIIh basal transcription factor complex > core module > component TFB1
Species: Sorghum bicolor
Database: MapMan bin assignment (PLAZA 5.0)
Identifier: 15.3.3.5.1.4
Parent bin: RNA biosynthesis > RNA polymerase II-dependent transcription > transcription initiation > TFIIh basal transcription factor complex > core module

Genes assigned to this bin (1):
- LOC8076584 (probable RNA polymerase II transcription factor B subunit 1-1)
